Pathway: Cysteine and methionine metabolism - Moritella marina
KEGG pathway mmaa00270
Organism: Moritella marina (Prokaryotes > Bacteria > other Gammaproteobacteria > Moritella)
Projected from a reference pathway through KEGG orthologs, so not all of it need apply to this organism.
Only part of this genome's gene assignments is listed here.
Class: Metabolism > Amino acid metabolism

Methionine biosynthesis, aspartate => homoserine => methionine (module M00017, complete in this genome)
(1) L-Aspartate => 4-Phospho-L-aspartate. ATP + L-Aspartate <=> ADP + 4-Phospho-L-aspartate (R00480, EC 2.7.2.4). Catalysed by aspartate kinase: FR932_15250; bifunctional aspartokinase / homoserine dehydrogenase 1: thrA (FR932_13665); bifunctional aspartokinase / homoserine dehydrogenase 2: FR932_18505.
(2) 4-Phospho-L-aspartate => L-Aspartate 4-semialdehyde. L-Aspartate 4-semialdehyde + Orthophosphate + NADP+ <=> 4-Phospho-L-aspartate + NADPH + H+ (R02291, EC 1.2.1.11). Catalysed by aspartate-semialdehyde dehydrogenase: FR932_03335.
(3) L-Aspartate 4-semialdehyde <=> L-Homoserine. L-Homoserine + NAD+ <=> L-Aspartate 4-semialdehyde + NADH + H+ (R01773, EC 1.1.1.3). Catalysed by bifunctional aspartokinase / homoserine dehydrogenase 1: thrA; bifunctional aspartokinase / homoserine dehydrogenase 2: FR932_18505. Alternatively: L-Homoserine + NADP+ <=> L-Aspartate 4-semialdehyde + NADPH + H+ (R01775, EC 1.1.1.3). Catalysed by bifunctional aspartokinase / homoserine dehydrogenase 1: thrA; bifunctional aspartokinase / homoserine dehydrogenase 2: FR932_18505.
(4) L-Homoserine <=> O-Succinyl-L-homoserine. Succinyl-CoA + L-Homoserine <=> CoA + O-Succinyl-L-homoserine (R01777, EC 2.3.1.46). Catalysed by homoserine O-succinyltransferase/O-acetyltransferase: metA (FR932_19360).
(5) O-Succinyl-L-homoserine => L-Cystathionine. O-Succinyl-L-homoserine + L-Cysteine <=> L-Cystathionine + Succinate (R03260, EC 2.5.1.48). Catalysed by cystathionine gamma-synthase: metB (FR932_13140).
(6) From the product of step 3: L-Homoserine => O-Phospho-L-homoserine. ATP + L-Homoserine <=> ADP + O-Phospho-L-homoserine (R01771, EC 2.7.1.39). Catalysed by homoserine kinase: thrB (FR932_13660).
(7) O-Phospho-L-homoserine => L-Cystathionine. Reaction R13363.
(8) L-Cystathionine => L-Homocysteine. L-Cystathionine + H2O <=> L-Homocysteine + Ammonia + Pyruvate (R01286, EC 4.4.1.13). Catalysed by cysteine-S-conjugate beta-lyase: metC (FR932_00605).
(9) L-Homocysteine => L-Methionine. 5-Methyltetrahydrofolate + L-Homocysteine <=> Tetrahydrofolate + L-Methionine (R00946, EC 2.1.1.13). Catalysed by 5-methyltetrahydrofolate--homocysteine methyltransferase: metH (FR932_19365). Alternatively: 5-Methyltetrahydropteroyltri-L-glutamate + L-Homocysteine <=> Tetrahydropteroyltri-L-glutamate + L-Methionine (R04405, EC 2.1.1.14). Catalysed by 5-methyltetrahydropteroyltriglutamate--homocysteine methyltransferase: metE (FR932_04610).

Cysteine biosynthesis, serine => cysteine (module M00021, complete in this genome)
(1) L-Serine <=> O-Acetyl-L-serine. L-Serine + Acetyl-CoA <=> O-Acetyl-L-serine + CoA (R00586, EC 2.3.1.30). Catalysed by serine O-acetyltransferase: cysE (FR932_16815).
(2) O-Acetyl-L-serine + Hydrogen sulfide => L-Cysteine. O-Acetyl-L-serine + Hydrogen sulfide <=> L-Cysteine + Acetate (R00897, EC 2.5.1.47). Catalysed by cysteine synthase: cysK (FR932_08005), cysK (FR932_11710).

Cysteine biosynthesis, methionine => cysteine (module M00609, partly present)
(1) L-Methionine => S-Adenosyl-L-methionine. Orthophosphate + Diphosphate + S-Adenosyl-L-methionine <=> ATP + L-Methionine + H2O (R00177, EC 2.5.1.6). Catalysed by S-adenosylmethionine synthetase: FR932_00695.
(2) S-Adenosyl-L-methionine => S-Adenosyl-L-homocysteine. Reaction R10404.
(3) S-Adenosyl-L-homocysteine => S-Ribosyl-L-homocysteine. S-Adenosyl-L-homocysteine + H2O <=> S-Ribosyl-L-homocysteine + Adenine (R00194, EC 3.2.2.9). Catalysed by adenosylhomocysteine nucleosidase: mtnN (FR932_01015).
(4) S-Ribosyl-L-homocysteine => L-Homocysteine. S-Ribosyl-L-homocysteine <=> (S)-4,5-Dihydroxypentane-2,3-dione + L-Homocysteine (R01291, EC 4.4.1.21). Catalysed by S-ribosylhomocysteine lyase: luxS (FR932_15185).
(5) L-Homocysteine => L-Cystathionine. Reaction R10305.
(6) L-Cystathionine <=> L-Cysteine. Reaction R01001.

Further reactions
* S-Adenosyl-L-methionine => S-Adenosylmethioninamine. S-Adenosyl-L-methionine + H+ <=> S-Adenosylmethioninamine + CO2 (R00178, EC 4.1.1.50). Catalysed by S-adenosylmethionine decarboxylase: FR932_02990.
* S-Adenosylmethioninamine => 5'-Methylthioadenosine. S-Adenosylmethioninamine + Putrescine <=> 5'-Methylthioadenosine + Spermidine (R01920, EC 2.5.1.16). Catalysed by spermidine synthase: FR932_02985.
* 5'-Methylthioadenosine => 5-Methylthio-D-ribose. 5'-Methylthioadenosine + H2O <=> Adenine + 5-Methylthio-D-ribose (R01401, EC 3.2.2.9). Catalysed by adenosylhomocysteine nucleosidase: mtnN.
* 5'-Methylthioadenosine => S-Methyl-5-thio-D-ribose 1-phosphate. 5'-Methylthioadenosine + Orthophosphate <=> Adenine + S-Methyl-5-thio-D-ribose 1-phosphate (R01402, EC 2.4.2.28). Catalysed by purine-nucleoside/S-methyl-5'-thioadenosine phosphorylase / adenosine deaminase: pgeF (FR932_20410).
* 4-Methylthio-2-oxobutanoic acid => L-Methionine. 4-Methylthio-2-oxobutanoic acid + L-Glutamate <=> L-Methionine + 2-Oxoglutarate (R07396, EC 2.6.1.57). Catalysed by aromatic-amino-acid transaminase: FR932_04680.
* S-Adenosyl-L-methionine => S-Adenosyl-L-homocysteine. S-Adenosyl-L-methionine + DNA cytosine <=> S-Adenosyl-L-homocysteine + 5-Methylcytosine in DNA (R04858, EC 2.1.1.37). Catalysed by DNA (cytosine-5)-methyltransferase 1: FR932_00025.
* Methanethiol => L-Methionine. O-Acetyl-L-homoserine + Methanethiol <=> L-Methionine + Acetate (R00651, EC 2.5.1.49). Catalysed by O-acetylhomoserine (thiol)-lyase: FR932_16735.
* 5'-Methylthioadenosine => 5'-S-Methyl-5'-thioinosine. 5'-Methylthioadenosine + H2O <=> 5'-S-Methyl-5'-thioinosine + Ammonia (R09660, EC 3.5.4.31). Catalysed by 5-methylthioadenosine/S-adenosylhomocysteine deaminase: FR932_15385.
* S-Inosyl-L-homocysteine => S-Adenosyl-L-homocysteine. S-Adenosyl-L-homocysteine + H2O <=> S-Inosyl-L-homocysteine + Ammonia (R00193, EC 3.5.4.28). Catalysed by 5-methylthioadenosine/S-adenosylhomocysteine deaminase: FR932_15385.
* L-Homoserine => O-Acetyl-L-homoserine. Acetyl-CoA + L-Homoserine <=> CoA + O-Acetyl-L-homoserine (R01776, EC 2.3.1.31). Catalysed by homoserine O-succinyltransferase/O-acetyltransferase: metA.
* O-Acetyl-L-homoserine => L-Homocysteine. O-Acetyl-L-homoserine + Hydrogen sulfide <=> L-Homocysteine + Acetate (R01287, EC 2.5.1.49). Catalysed by O-acetylhomoserine (thiol)-lyase: FR932_16735.
* O-Acetyl-L-homoserine => L-Homocysteine. O-Acetyl-L-homoserine + Thiosulfate + Thioredoxin + H+ <=> L-Homocysteine + Sulfite + Thioredoxin disulfide + Acetate (R02026). Catalysed by cystathionine gamma-synthase: metB; O-acetylhomoserine (thiol)-lyase: FR932_16735.
* O-Acetyl-L-homoserine => L-Cystathionine. O-Acetyl-L-homoserine + L-Cysteine <=> L-Cystathionine + Acetate (R03217, EC 2.5.1.48). Catalysed by cystathionine gamma-synthase: metB.
* O-Succinyl-L-homoserine => 2-Oxobutanoate. O-Succinyl-L-homoserine + H2O <=> 2-Oxobutanoate + Succinate + Ammonia (R00999, EC 2.5.1.48). Catalysed by cystathionine gamma-synthase: metB.
* 2-Oxobutanoate <=> (S)-2-Aminobutanoate. (S)-2-Aminobutanoate + 2-Oxoglutarate <=> 2-Oxobutanoate + L-Glutamate (R10991, EC 2.6.1.42). Catalysed by branched-chain amino acid aminotransferase: FR932_18125.
* (S)-2-Aminobutanoate => gamma-L-Glutamyl-L-2-aminobutyrate. ATP + L-Glutamate + (S)-2-Aminobutanoate <=> ADP + Orthophosphate + gamma-L-Glutamyl-L-2-aminobutyrate (R10993, EC 6.3.2.2). Catalysed by glutamate---cysteine ligase: FR932_15190.
* O-Succinyl-L-homoserine => L-Homocysteine. O-Succinyl-L-homoserine + Hydrogen sulfide <=> L-Homocysteine + Succinate (R01288, EC 2.5.1.48). Catalysed by cystathionine gamma-synthase: metB.
* L-Cysteine <=> Pyruvate. L-Cysteine + H2O <=> Hydrogen sulfide + Pyruvate + Ammonia (R00782, EC 4.4.1.13). Catalysed by cysteine-S-conjugate beta-lyase: metC.
* L-Cystine => Thiocysteine. L-Cystine + H2O <=> Pyruvate + Ammonia + Thiocysteine (R02408, EC 4.4.1.13). Catalysed by cysteine-S-conjugate beta-lyase: metC.
* L-Serine => Dehydroalanine. L-Serine <=> Dehydroalanine + H2O (R00590, EC 4.3.1.17). Catalysed by L-serine dehydratase: FR932_01270, FR932_01425.
* O-Phospho-L-serine <=> 3-Phosphonooxypyruvate. O-Phospho-L-serine + 2-Oxoglutarate <=> 3-Phosphonooxypyruvate + L-Glutamate (R04173, EC 2.6.1.52). Catalysed by phosphoserine aminotransferase: serC (FR932_04855), FR932_18430.
* 3-Phosphonooxypyruvate <=> 3-Phospho-D-glycerate. 3-Phospho-D-glycerate + NAD+ <=> 3-Phosphonooxypyruvate + NADH + H+ (R01513, EC 1.1.1.95). Catalysed by D-3-phosphoglycerate dehydrogenase / 2-oxoglutarate reductase: serA (FR932_13615).
* O-Phospho-L-serine => L-Cysteine. O-Phospho-L-serine + Hydrogen sulfide <=> L-Cysteine + Orthophosphate (R07274, EC 2.5.1.47). Catalysed by cysteine synthase: cysK.
* L-Methionine S-oxide => L-Methionine. L-Methionine + Thioredoxin disulfide + H2O <=> L-Methionine S-oxide + Thioredoxin (R02025, EC 1.8.4.14). Catalysed by L-methionine (R)-S-oxide reductase: FR932_14250.
* (2R)-3-Sulfolactate <=> 3-Sulfopyruvate. (2R)-3-Sulfolactate + NAD+ <=> 3-Sulfopyruvate + NADH + H+ (R07136, EC 1.1.1.37). Catalysed by malate dehydrogenase: mdh (FR932_19810).

Modules complete in this genome
* Cysteine biosynthesis, serine => cysteine (M00021)
* Methionine biosynthesis, aspartate => homoserine => methionine (M00017)
